One subsystem of Gut microbiome atlas model msp_0937, a genome-scale metabolic model of unclassified Sutterellaceae (metagenomic species pangenome msp_0937): 26 reactions.
The model file names no subsystems; reactions are grouped by the subsystem or pathway that their identifiers have in BiGG, VMH, KEGG or MetaCyc, so a group may be only a fragment of its pathway.

- H2O + NAD + L-Glutamate5-semialdehyde => NADH + L-Glutamate + 2 H+ in the cytosol. L-Glutamate 5-semialdehyde:NAD+ oxidoreductase (EC 1.5.1.12), no gene assigned.
- ATP + L-Glutamate + H+ <=> ADP + L-Glutamyl 5-phosphate in the cytosol. ATP:L-glutamate 5-phosphotransferase (EC 2.7.2.11), no gene assigned.
- NADP + Phosphate + L-Glutamate5-semialdehyde <=> NADPH + L-Glutamyl 5-phosphate in the cytosol. L-Glutamate-5-semialdehyde:NADP+ 5-oxidoreductase (phosphorylationg) (EC 1.2.1.41), no gene assigned.
- Acetyl-CoA + L-Glutamate => CoA + H+ + N-Acetyl-L-glutamate in the cytosol. Acetyl-CoA:L-glutamate N-acetyltransferase (EC 2.3.1.1), no gene assigned.
- L-Glutamate + N-Acetylornithine <=> Ornithine + N-Acetyl-L-glutamate in the cytosol. N2-Acetyl-L-ornithine:L-glutamate N-acetyltransferase (EC 2.3.1.35), no gene assigned.
- Ornithine + H+ => CO2 + Putrescine in the cytosol. L-Ornithine carboxy-lyase (EC 4.1.1.17), no gene assigned.
- Acetyl-CoA + Putrescine => CoA + H+ + N-Acetylputrescine in the cytosol. Acetyl-CoA:alkane-alpha,omega-diamine N-acetyltransferase (EC 2.3.1.57), no gene assigned.
- Ornithine + Carbamoylphosphate => Phosphate + 2 H+ + Citrulline in the cytosol. Carbamoyl-phosphate:L-ornithine carbamoyltransferase (EC 2.1.3.3), no gene assigned.
- ATP + H+ + N-Acetyl-L-glutamate <=> ADP + n-acetylglutamyl-phosphate in the cytosol. ATP:N-acetyl-L-glutamate 5-phosphotransferase (EC 2.7.2.8), no gene assigned.
- NADP + Phosphate + 2-Acetamido-5-oxopentanoate <=> NADPH + n-acetylglutamyl-phosphate in the cytosol. N-Acetyl-L-glutamate-5-semialdehyde:NADP+ 5-oxidoreductase (EC 1.2.1.38), no gene assigned.
- 2-Oxoglutarate + N-Acetylornithine <=> L-Glutamate + 2-Acetamido-5-oxopentanoate in the cytosol. N2-Acetyl-L-ornithine:2-oxoglutarate aminotransferase (EC 2.6.1.11), no gene assigned.
- L-Arginine + H+ => CO2 + Agmatine in the cytosol. L-Arginine carboxy-lyase (EC 4.1.1.19), no gene assigned.
- NAD + L-Proline <=> NADH + H+ + 1-Pyrroline-5-carboxylate in the cytosol. L-Proline:NAD+ 5-oxidoreductase (EC 1.5.1.2), no gene assigned.
- NADP + L-Proline <=> NADPH + H+ + 1-Pyrroline-5-carboxylate in the cytosol. L-Proline:NADP+ 5-oxidoreductase (EC 1.5.1.2), no gene assigned.
- H2O + Creatinine => Creatine in the cytosol. Creatinine amidohydrolase (EC 3.5.2.10), no gene assigned.
- H2O + NADP + 4-Aminobutanal => NADPH + 2 H+ + GABA in the cytosol. 4-Aminobutyraldehyde:NAD+ oxidoreductase (EC 1.2.1.3), no gene assigned.
- H2O + Homocarnosine <=> L-Histidine + GABA in the cytosol. alpha-Aminobutyryl histidine hydrolase (EC 3.4.13.3), no gene assigned.
- H2O + NAD + 4-Aminobutanal => NADH + 2 H+ + GABA in the cytosol. 4-aminobutanal:NAD+ 1-oxidoreductase (EC 1.2.1.19, 1.2.1.3), no gene assigned.
- H2O + H+ + Creatinine => NH3 + N-Methylhydantoin in the cytosol. Creatinine iminohydrolase (EC 3.5.4.21), no gene assigned.
- NAD + trans-4-Hydroxy-L-proline <=> NADH + H+ + 3-Hydroxy-L-1-pyrroline-5-carboxylate in the cytosol. trans-4-Hydroxy-L-proline:NAD+ 5-oxidoreductase (EC 1.5.1.2, 1.5.1.12), no gene assigned.
- NADP + trans-4-Hydroxy-L-proline <=> NADPH + H+ + 3-Hydroxy-L-1-pyrroline-5-carboxylate in the cytosol. trans-4-Hydroxy-L-proline:NADP+ 5-oxidoreductase (EC 1.5.1.2, 1.5.1.12), no gene assigned.
- H2O + NAD + N4-Acetylaminobutanal => NADH + 2 H+ + 4-Acetamidobutanoate in the cytosol. N4-Acetylaminobutanal:NAD+ oxidoreductase (EC 1.2.1.3), no gene assigned.
- H2O + NAD + L-4-Hydroxyglutamatesemialdehyde => NADH + 2 H+ + 4-Hydroxy-L-glutamate in the cytosol. L-erythro-4-Hydroxyglutamate:NAD+ oxidoreductase (EC 1.5.1.12, 1.5.99.8), no gene assigned.
- NADH + H+ + 4-Hydroxy-L-glutamate => 2 H2O + NAD + 3-Hydroxy-L-1-pyrroline-5-carboxylate in the cytosol. L-1-Pyrroline-3-hydroxy-5-carboxylate:NAD+ oxidoreductase (EC 1.5.1.12), no gene assigned.
- NADPH + H+ + 4-Hydroxy-L-glutamate => 2 H2O + NADP + 3-Hydroxy-L-1-pyrroline-5-carboxylate in the cytosol. L-1-Pyrroline-3-hydroxy-5-carboxylate:NADP+ oxidoreductase (EC 1.5.1.12), no gene assigned.
- Pyruvate + L-Arginine <=> L-Alanine + 2-Oxo-5-guanidinopentanoate in the cytosol. L-arginine:pyruvate aminotransferase (EC 2.6.1.84), no gene assigned.

Subsystem: Arginine and proline metabolism